Organism: Amycolatopsis umgeniensis. Proteins placed by automatic annotation (unreviewed entries).

Other members. Genes: HDA45_006793 (A0A841B9K9)

Pathway: acetoin degradation (ketone degradation) in Amycolatopsis umgeniensis.
